Organism: Musa acuminata

Inferred computationally, by protein orthology, from the curated rice pathway; names of forms and residue numbers follow that pathway's proteins.

Steps (the source gives no order; links and order are inferred where one step's product is used by another):

(1) Expression of EREBP129
Outputs: Homologues of EREBP129
Takes place in: nucleoplasm
Where:
  Homologues of EREBP129 = any of EREBP129 (Ma08_g17710), EREBP129 (Ma02_g24400), EREBP129 (Ma06_g11390), EREBP129 (Ma10_g19670), EREBP129 (Ma03_g22010)
Followed by: step 4

(2) Expression of OSH1
Outputs: Homologues of OSH1
Takes place in: nucleoplasm
Where:
  Homologues of OSH1 = any of Ma03_g27410, Ma07_g28550, Ma04_g03230
Followed by: step 8

(3) Expression of OSH15
Outputs: OSH15 (Ma04_g14590)
Takes place in: nucleoplasm
Followed by: step 4

(4) Expression of OSH71
Outputs: Homologues of OSH71
Takes place in: nucleoplasm
Activators (+): Homologues of EREBP129 | OSH15 (Ma04_g14590) | Homologues of OSH71
Where:
  Homologues of OSH71 = any of OSH71 (Ma08_g10350), OSH71 (Ma11_g04850), OSH71 (Ma02_g00950)

(5) Expression of OSWRKY24
Outputs: Homologues of OSWRKY24
Takes place in: nucleoplasm
Where:
  Homologues of OSWRKY24 = any of Ma06_g01150, Ma06_g34370
Followed by: step 8

(6) Expression of OSWRKY71
Outputs: Homologues of Os06g0649000
Takes place in: nucleoplasm
Where:
  Homologues of Os06g0649000 = any of Ma07_g05300, Ma01_g00720
Followed by: step 8

(7) Expression of OSWRKY70
Outputs: Ma06_g01150
Takes place in: nucleoplasm
Followed by: step 8

(8) Expression of OSBBX6
Outputs: Homologues of OsBBX6
Takes place in: nucleoplasm
Activators (+): Homologues of OSH1 | Homologues of OSWRKY24 | Ma06_g01150 | Homologues of Os06g0649000
Where:
  Homologues of OsBBX6 = any of Ma11_g20140, Ma11_g03440

(9) Expression of OSERF61
Outputs: Ma03_g08090
Takes place in: nucleoplasm
Followed by: step 10

(10) Expression of OSERF67
Outputs: Homologues of OSERF67
Takes place in: nucleoplasm
Activators (+): Homologues of OSERF67 | Ma03_g08090
Where:
  Homologues of OSERF67 = any of Ma05_g23760, Ma11_g14400

(11) Expression of OsHyPRP16
Outputs: Ma02_g03450
Takes place in: nucleoplasm

(12) Expression of OsJMJ-C4
Outputs: Ma04_g05400
Takes place in: nucleoplasm

(13) Expression of DCA1
Outputs: Ma08_g12680
Takes place in: nucleoplasm

(14) Expression of Os02g0646200
Outputs: Homologues of OsBBX6
Takes place in: nucleoplasm

(15) Expression of Os02g0713700
Outputs: Homologues of Os02g0713700
Takes place in: nucleoplasm
Where:
  Homologues of Os02g0713700 = any of Ma01_g21570, Ma06_g05010, Ma09_g18760

(16) Expression of OSERF20
Outputs: Homologues of OSERF20
Takes place in: nucleoplasm
Where:
  Homologues of OSERF20 = any of Ma04_g31420, Ma04_g35580, Ma05_g10220, Ma11_g03090, Ma02_g13710, Ma04_g23660

(17) Expression of OSMYB2P-1
Outputs: Ma07_g17600
Takes place in: nucleoplasm

(18) Expression of HSFB4A
Outputs: Homologues of HSFB4A
Takes place in: nucleoplasm
Where:
  Homologues of HSFB4A = any of HSFB4A (Ma09_g14770), HSFB4A (Ma03_g06960), HSFB4A (Ma07_g12900), HSFB4A (Ma10_g25100)

(19) Expression of HOX12
Outputs: Homologues of HOX12/ OsGT1
Takes place in: nucleoplasm
Where:
  Homologues of HOX12/ OsGT1 = any of HOX12/ OsGT1 (Ma07_g27510), HOX12/ OsGT1 (Ma04_g14060), HOX12/ OsGT1 (Ma01_g16070)

(20) Expression of OSMYB55
Outputs: Ma07_g26530
Takes place in: nucleoplasm

(21) Expression of OsbHLH96
Outputs: Homologues of OsbHLH96
Takes place in: nucleoplasm
Where:
  Homologues of OsbHLH96 = any of Ma02_g24160, Ma10_g19220, Ma06_g11760, Ma08_g17380

Genes (46): Ma01_g00720, Ma01_g16070, Ma01_g21570, Ma02_g00950, Ma02_g03450, Ma02_g13710, Ma02_g24160, Ma02_g24400, Ma03_g06960, Ma03_g08090, Ma03_g22010, Ma03_g27410, Ma04_g03230, Ma04_g05400, Ma04_g14060, Ma04_g14590, Ma04_g23660, Ma04_g31420, Ma04_g35580, Ma05_g10220, Ma05_g23760, Ma06_g01150, Ma06_g05010, Ma06_g11390, Ma06_g11760, Ma06_g34370, Ma07_g05300, Ma07_g12900, Ma07_g17600, Ma07_g26530, Ma07_g27510, Ma07_g28550, Ma08_g10350, Ma08_g12680, Ma08_g17380, Ma08_g17710, Ma09_g14770, Ma09_g18760, Ma10_g19220, Ma10_g19670, Ma10_g25100, Ma11_g03090, Ma11_g03440, Ma11_g04850, Ma11_g14400, Ma11_g20140

These steps make up the pathway: Regulation of seed germination and coleoptile growth under submergence and normal gravity environment
Plant Reactome R-MAC-9826782; GO: gravitropism (GO:0009630)

Part of: Gravitropism under normal or artificial gravity environments